EMBL GEMs Marinobacter persicus IBRC M 10445: Amino acids and related molecules
Organism: Marinobacter persicus IBRC M 10445
5 reactions and 3 genes.
The model file names no subsystems; reactions are grouped by the subsystem or pathway that their identifiers have in BiGG, VMH, KEGG or MetaCyc, so a group may be only a fragment of its pathway.

1. Histidinol phosphate transaminase (HSTPTr), EC 2.6.1.9
   L-Glutamate + 3-(Imidazol-4-yl)-2-oxopropyl phosphate => 2-Oxoglutarate + H+ + L-Histidinol phosphate  (cytosol)
   Genes: WP_091705712.1

2. O succinylhomoserine lyase  methanethiol (SHSL3), EC 4.2.99.9
   O-Succinyl-L-homoserine + Methanethiol => H+ + L-Methionine + Succinate  (cytosol)

3. L methionine S oxide reductase  H2O2 (METSR_S2)
   Hydrogen peroxide + L-Methionine => H2O + L Methionine S oxide  (cytosol)
   Genes: WP_091700274.1

4. L methionine S oxide reductase  trdrd (METSR_S1), EC 1.8.4.13, 1.8.4.14
   Reduced thioredoxin + L Methionine S oxide => H2O + L-Methionine + Oxidized thioredoxin  (cytosol)
   Genes: WP_091700274.1

5. Tryptophanase  L cysteine (TRPAS1), EC 4.4.1.1, 4.4.1.28, 4.4.1.8
   L-Cysteine + H2O => H+ + Hydrogen sulfide + Ammonium + Pyruvate  (cytosol)
   Genes: WP_091702393.1